One subsystem of AGORA2 Mycobacterium avium 104, a genome-scale metabolic model of Mycobacterium avium 104, version 2.01: 6 reactions and 3 genes.
Reactions are grouped by the subsystem they have in other AGORA2 strains.

reaction | equation | compartment | EC | gene rule | PMID
5-aminosalicylic acid acetylation | 5-Aminosalicylic Acid (Mesalamine) + Acetyl-CoA → N-Acetyl-5-Aminosalicylic Acid + CoA | cytoplasm | - | 243243.7.576_47.peg | -
Chloramphenicol Microbiota nitroreduction | Chloramphenicol + H+ + NADPH ⇌ H2O + NADP+ + Nitrosochloramphenicol | cytoplasm | - | 243243.7.910.peg | -
Clonazepam Microbiota nitroreduction | Clonazepam + 3 H+ + 3 NADPH ⇌ 7-Aminoclonazepam + 2 H2O + 3 NADP+ | cytoplasm | - | 243243.7.910.peg | -
Cytidine Deaminase (Gemcitabine) | Gemcitabine + H2O + H+ → 2,2-Difluorodeoxyuridine + Ammonium | cytoplasm | - | 243243.7.4218.peg | -
5-aminosalicylic acid acetylation | Acetyl-CoA + Isoniazid ⇌ N-Acetylisoniazid + CoA | cytoplasm | - | 243243.7.576_47.peg | -
Nitrazepam Microbiota nitroreduction | 3 H+ + 3 NADPH + Nitrazepam, Benzalin, Neozepam ⇌ 7-Amino Nitrozepam + 2 H2O + 3 NADP+ | cytoplasm | - | 243243.7.910.peg | -

Genes: 243243.7.576_47.peg, 243243.7.910.peg, 243243.7.4218.peg

Subsystem: Drug metabolism